UMP biosynthesis via de novo pathway in Arthrobacter crystallopoietes BAB-32

Class: Pyrimidine metabolism. Proteins placed by automatic annotation (unreviewed entries).

Sub-pathway: (S)-dihydroorotate from bicarbonate
Step 1 of 3: carbamoyl-phosphate synthase (glutamine-hydrolyzing) (EC 6.3.5.5); glutaminase (EC 3.5.1.2). Genes: carA (D477_007144, N1UWZ9)
  hydrogencarbonate + L-glutamine + 2 ATP + H2O = carbamoyl phosphate + L-glutamate + 2 ADP + phosphate + 2 H(+) [RHEA:18633]
  L-glutamine + H2O = L-glutamate + NH4(+) [RHEA:15889]
Step 1 of 3: carbamoyl-phosphate synthase (glutamine-hydrolyzing) (EC 6.3.5.5); carbamoyl-phosphate synthase (ammonia) (EC 6.3.4.16). Genes: carB (D477_007149, N1V4C6)
  hydrogencarbonate + L-glutamine + 2 ATP + H2O = carbamoyl phosphate + L-glutamate + 2 ADP + phosphate + 2 H(+) [RHEA:18633]
  hydrogencarbonate + NH4(+) + 2 ATP = carbamoyl phosphate + 2 ADP + phosphate + 2 H(+) [RHEA:18029]
Step 2 of 3: aspartate carbamoyltransferase (EC 2.1.3.2). Genes: pyrB (D477_007129, N1V9H3)
  carbamoyl phosphate + L-aspartate = N-carbamoyl-L-aspartate + phosphate + H(+) [RHEA:20013]
Step 3 of 3: dihydroorotase (EC 3.5.2.3). Genes: pyrC (D477_007134, N1V4I2)
  (S)-dihydroorotate + H2O = N-carbamoyl-L-aspartate + H(+) [RHEA:24296]

Sub-pathway: orotate from (S)-dihydroorotate (quinone route)
Step 1 of 1: dihydroorotate dehydrogenase (quinone) (EC 1.3.5.2). Genes: D477_003518 (N1V6C6)
  (S)-dihydroorotate + a quinone = orotate + a quinol [RHEA:30187]

Sub-pathway: UMP from orotate
Step 1 of 2: orotate phosphoribosyltransferase (EC 2.4.2.10). Genes: pyrE (D477_013465, N1V672)
  orotidine 5'-phosphate + diphosphate = orotate + 5-phospho-alpha-D-ribose 1-diphosphate [RHEA:10380]
Step 2 of 2: orotidine-5'-phosphate decarboxylase (EC 4.1.1.23). Genes: pyrF (D477_007154, N1V9H7)
  orotidine 5'-phosphate + H(+) = UMP + CO2 [RHEA:11596]
